Taurine and hypotaurine metabolism - Thiorhodovibrio frisius
KEGG pathway tfri00430
Organism: Thiorhodovibrio frisius (Prokaryotes > Bacteria > other Gammaproteobacteria > Thiorhodovibrio)
Projected from a reference pathway through KEGG orthologs, so not all of it need apply to this organism.
Class: Metabolism > Metabolism of other amino acids

Phosphate acetyltransferase-acetate kinase pathway, acetyl-CoA => acetate (module M00579, complete in this genome)
Step 1: Acetyl-CoA <=> Acetyl phosphate. Acetyl-CoA + Orthophosphate <=> CoA + Acetyl phosphate (R00230, EC 2.3.1.8). Catalysed by phosphate acetyltransferase: pta (Thiofri_02257).
Step 2: Acetyl phosphate <=> Acetate. ATP + Acetate <=> ADP + Acetyl phosphate (R00315, EC 2.7.2.1). Catalysed by acetate kinase: ackA (Thiofri_02256).

Further reactions
  L-Cysteate => Taurine. L-Cysteate <=> Taurine + CO2 (R01682, EC 4.1.1.15). Catalysed by glutamate decarboxylase: gadB (Thiofri_02960).
  Taurine => 5-L-Glutamyl-taurine. (5-L-Glutamyl)-peptide + Taurine <=> Peptide + 5-L-Glutamyl-taurine (R01687, EC 2.3.2.2). Catalysed by gamma-glutamyltranspeptidase / glutathione hydrolase: ggt (Thiofri_04488).
  3-Sulfino-L-alanine => Hypotaurine. 3-Sulfino-L-alanine <=> Hypotaurine + CO2 (R02466, EC 4.1.1.15). Catalysed by glutamate decarboxylase: gadB.

Compounds on the reference map, across all species
Pyruvate; Acetyl-CoA; L-Glutamate; 2-Oxoglutarate; Acetate; L-Alanine; Acetaldehyde; Sulfite; L-Cysteine; Acetyl phosphate; Taurine; L-Cysteate; Hypotaurine; Sulfoacetaldehyde; 3-Sulfino-L-alanine; Cysteamine; Taurocyamine; N-Phosphotaurocyamine; Taurocholate; 2-Hydroxyethanesulfonate; 5-L-Glutamyl-taurine; Aminoacetaldehyde; Sulfoacetate; Sulfoacetyl-CoA

Modules complete in this genome
  Phosphate acetyltransferase-acetate kinase pathway, acetyl-CoA => acetate (M00579)

Related pathways
  Cysteine and methionine metabolism; Cyanoamino acid metabolism; Glutathione metabolism; Pyruvate metabolism; Sulfur metabolism
